MapMan bin: Lipid metabolism > fatty acid biosynthesis > acetyl-CoA generation > malonyl-CoA decarboxylase
Species: Anthoceros agrestis
Database: MapMan bin assignment (PLAZA 5.0)
Identifier: 5.1.2.4
Parent bin: Lipid metabolism > fatty acid biosynthesis > acetyl-CoA generation

Genes assigned to this bin (1):
- AagrBONN_evm.TU.Sc2ySwM_117.3852
